MapMan bin: Lipid metabolism > glycerolipid biosynthesis > phosphatidylcholine > phosphotidyl-base N-methyltransferase
Species: Micromonas commoda
Database: MapMan bin assignment (PLAZA 5.0)
Identifier: 5.2.5.2
Parent bin: Lipid metabolism > glycerolipid biosynthesis > phosphatidylcholine

Genes assigned to this bin (1):
- MCO14G310
